Phospholipid metabolism in Pseudoalteromonas porphyrae

Class: Lipid metabolism. Proteins placed by automatic annotation (unreviewed entries).

Member: acyl phosphate:glycerol-3-phosphate acyltransferase (EC 2.3.1.275). Genes: plsY (ADS77_14795, A0A0N1MT72)
  an acyl phosphate + sn-glycerol 3-phosphate = a 1-acyl-sn-glycero-3-phosphate + phosphate [RHEA:34075]
Member: phosphate acyltransferase (EC 2.3.1.274). Genes: plsX (ADS77_06040, A0A0N1EL60)
  a fatty acyl-[ACP] + phosphate = an acyl phosphate + holo-[ACP] [RHEA:42292]
